Organism: Homo sapiens

Components:
- STK25 (Serine/threonine-protein kinase 25, UniProt O00506)
- RIPOR1 (Rho family-interacting cell polarization regulator 1, UniProt Q6ZS17)
- TAOK1 (Serine/threonine-protein kinase TAO1, UniProt Q7L7X3)
- PROSER2 (Proline and serine-rich protein 2, UniProt Q86WR7)
- PGCKA1 (PDCD10 and GCKIII kinases-associated protein 1, UniProt Q8IY42)
- SLC25A43 (Solute carrier family 25 member 43, UniProt Q8WUT9)
- PDCD10 (Programmed cell death protein 10, UniProt Q9BUL8)
- STK26 (Serine/threonine-protein kinase 26, UniProt Q9P289)
- CAB39 (Calcium-binding protein 39, UniProt Q9Y376)
- STK24 (Serine/threonine-protein kinase 24, UniProt Q9Y6E0)

hu.MAP: huMAP3_11938.1
Evidence: machine learning method evidence used in automatic assertion (ECO:0008004)

Complex: Predicted complex CAB39-PDCD10-PGCKA1-PROSER2 and others
Complex Portal accession: CPX-16014